MapMan bin: Coenzyme metabolism > iron-sulfur cluster assembly machinery > plastidial SUF system
Species: Digitaria exilis
Database: MapMan bin assignment (PLAZA 5.0)
Identifier: 7.11.1
Parent bin: Coenzyme metabolism > iron-sulfur cluster assembly machinery
Child terms with annotated genes: Coenzyme metabolism > iron-sulfur cluster assembly machinery > plastidial SUF system > assembly phase (12); Coenzyme metabolism > iron-sulfur cluster assembly machinery > plastidial SUF system > transfer phase (10)

Coenzyme metabolism > iron-sulfur cluster assembly machinery > plastidial SUF system > assembly phase (12):
- Dexi1A01G0012820
- Dexi1B01G0012130
- Dexi3A01G0028490
- Dexi3B01G0029460
- Dexi5A01G0007910
- Dexi5A01G0031410
- Dexi5B01G0008420
- Dexi5B01G0031640
- Dexi6A01G0011300
- Dexi6B01G0009380
- Dexi9A01G0036810
- Dexi9B01G0035500

Coenzyme metabolism > iron-sulfur cluster assembly machinery > plastidial SUF system > transfer phase (10):
Dexi3A01G0004510, Dexi5B01G0025590, Dexi5B01G0033660, Dexi4B01G0021320, Dexi9B01G0036350, Dexi3B01G0004540, Dexi4A01G0022120, Dexi8A01G0005500, Dexi8B01G0004660, Dexi9A01G0037500
